One subsystem of AGORA2 Staphylococcus succinus SNUC 1280, a genome-scale metabolic model of Staphylococcus succinus SNUC 1280, version 2.01: 5 reactions and 3 genes.

reaction | equation | compartment | EC | gene rule | PMID
beta-fructofuranosidase | H2O + Sucrose 6-phosphate → D-Fructose + D-Glucose 6-phosphate | cytosol | 3.2.1.26 | - | -
Alpha-Glucosidase | H2O + Maltose → 2 D-glucose | cytosol | 3.2.1.20 | BU060_RS05230 | -
maltose-6-phosphate hydrolase | H2O + Maltose 6-phosphate → D-Glucose 6-phosphate + D-glucose | cytosol | 3.2.1.122 | - | -
maltose O-acetyltransferase | Acetyl-CoA + Maltose ⇌ Acetyl-maltose + CoA | cytosol | 2.3.1.79 | BU060_RS08485 | -
trehalose-6-phosphate hydrolase | H2O + alpha,alpha-Trehalose 6-phosphate → D-Glucose 6-phosphate + D-glucose | cytosol | 3.2.1.93 | BU060_RS06555 | -

Genes: BU060_RS05230, BU060_RS08485, BU060_RS06555

Subsystem: Starch and sucrose metabolism